L-lysine biosynthesis via DAP pathway in Actinoplanes regularis

Class: Amino-acid biosynthesis. Proteins placed by automatic annotation (unreviewed entries).

Sub-pathway: (S)-tetrahydrodipicolinate from L-aspartate
Step 1 of 4: aspartate kinase (EC 2.7.2.4). Genes: SAMN06264365_10868 (A0A239ARG7)
  L-aspartate + ATP = 4-phospho-L-aspartate + ADP [RHEA:23776]
Step 2 of 4: aspartate-semialdehyde dehydrogenase (EC 1.2.1.11). Genes: asd (SAMN06264365_102714, A0A238WNC2), asd (SAMN06264365_10867, A0A239AS42)
  L-aspartate 4-semialdehyde + phosphate + NADP(+) = 4-phospho-L-aspartate + NADPH + H(+) [RHEA:24284]
Step 3 of 4: 4-hydroxy-tetrahydrodipicolinate synthase (EC 4.3.3.7). Genes: dapA (SAMN06264365_101386, A0A238UZB2)
  L-aspartate 4-semialdehyde + pyruvate = (2S,4S)-4-hydroxy-2,3,4,5-tetrahydrodipicolinate + H2O + H(+) [RHEA:34171]
Step 4 of 4: 4-hydroxy-tetrahydrodipicolinate reductase (EC 1.17.1.8). Genes: dapB (SAMN06264365_101391, A0A238UZY1)
  (S)-2,3,4,5-tetrahydrodipicolinate + NADP(+) + H2O = (2S,4S)-4-hydroxy-2,3,4,5-tetrahydrodipicolinate + NADPH + H(+) [RHEA:35331]
  (S)-2,3,4,5-tetrahydrodipicolinate + NAD(+) + H2O = (2S,4S)-4-hydroxy-2,3,4,5-tetrahydrodipicolinate + NADH + H(+) [RHEA:35323]

Sub-pathway: LL-2,6-diaminopimelate from (S)-tetrahydrodipicolinate (succinylase route)
Step 1 of 3: 2,3,4,5-tetrahydropyridine-2,6-dicarboxylate N-succinyltransferase (EC 2.3.1.117). Genes: dapD (SAMN06264365_101808, A0A238V740)
  (S)-2,3,4,5-tetrahydrodipicolinate + succinyl-CoA + H2O = (S)-2-succinylamino-6-oxoheptanedioate + CoA [RHEA:17325]

Sub-pathway: DL-2,6-diaminopimelate from LL-2,6-diaminopimelate
Step 1 of 1: diaminopimelate epimerase (EC 5.1.1.7). Genes: dapF (SAMN06264365_101350, A0A238V0G1)
  (2S,6S)-2,6-diaminopimelate = meso-2,6-diaminopimelate [RHEA:15393]

Sub-pathway: L-lysine from DL-2,6-diaminopimelate
Step 1 of 1: diaminopimelate decarboxylase (EC 4.1.1.20). Genes: lysA (SAMN06264365_101674, A0A238V6Z5)
  meso-2,6-diaminopimelate + H(+) = L-lysine + CO2 [RHEA:15101]
